EMBL GEMs Mesotoga prima MesG1 Ag 4 2: Purine and Pyrimidine Biosynthesis
Organism: Mesotoga prima MesG1 Ag 4 2
10 reactions and 8 genes.
The model file names no subsystems; reactions are grouped by the subsystem or pathway that their identifiers have in BiGG, VMH, KEGG or MetaCyc, so a group may be only a fragment of its pathway.

1. Adenylosuccinate synthase (ADSS), EC 6.3.4.4
   L-Aspartate + GTP + IMP => N6-(1,2-Dicarboxyethyl)-AMP + GDP + 2 H+ + Phosphate  (cytosol)
   Genes: WP_014731525.1

2. Adenylsuccinate lyase (ADSL1r), EC 4.3.2.2
   N6-(1,2-Dicarboxyethyl)-AMP <=> AMP + Fumarate  (cytosol)
   Genes: WP_014731524.1

3. Adenylosuccinate lyase (ADSL2r), EC 4.3.2.2
   (S)-2-[5-Amino-1-(5-phospho-D-ribosyl)imidazole-4-carboxamido]succinate <=> 5-Amino-1-(5-Phospho-D-ribosyl)imidazole-4-carboxamide + Fumarate  (cytosol)
   Genes: WP_014731524.1

4. Phosphoribosylaminoimidazolecarboxamide formyltransferase (AICART), EC 2.1.2.3
   10-Formyltetrahydrofolate + 5-Amino-1-(5-Phospho-D-ribosyl)imidazole-4-carboxamide <=> 5-Formamido-1-(5-phospho-D-ribosyl)imidazole-4-carboxamide + 5,6,7,8-Tetrahydrofolate  (cytosol)
   Genes: WP_014729977.1

5. Aminoimidazole riboside kinase (AIRSK)
   ATP + Aminoimidazole-riboside => ADP + 5-amino-1-(5-phospho-D-ribosyl)imidazole + H+  (cytosol)

6. CTP synthase (glutamine) (CTPS2), EC 6.3.4.2
   ATP + L-Glutamine + H2O + UTP => ADP + CTP + L-Glutamate + 2 H+ + Phosphate  (cytosol)
   Genes: WP_006492515.1

7. IMP dehydrogenase (IMPD), EC 1.1.1.205
   H2O + IMP + NAD+ => H+ + NADH + Xanthosine 5'-phosphate  (cytosol)
   Genes: WP_014730359.1

8. GMP synthase (GMPS), EC 6.3.5.2
   ATP + Ammonium + Xanthosine 5'-phosphate => AMP + GMP + 2 H+ + Diphosphate  (cytosol)
   Genes: WP_006492612.1

9. GMP synthase (GMPS2), EC 6.3.5.2
   ATP + L-Glutamine + H2O + Xanthosine 5'-phosphate => AMP + L-Glutamate + GMP + 2 H+ + Diphosphate  (cytosol)
   Genes: WP_006492201.1 or WP_006492612.1 or WP_014730925.1

10. Phosphoribosylaminoimidazolesuccinocarboxamide synthase (PRASCSi), EC 6.3.2.6
   5-amino-1-(5-phospho-D-ribosyl)imidazole-4-carboxylate + L-Aspartate + ATP => (S)-2-[5-Amino-1-(5-phospho-D-ribosyl)imidazole-4-carboxamido]succinate + ADP + H+ + Phosphate  (cytosol)

Genes: WP_014731524.1, WP_014731525.1, WP_014729977.1, WP_006492515.1, WP_006492612.1, WP_006492201.1, WP_014730925.1, WP_014730359.1